Gut microbiome atlas model msp_0705: Reactions with no subsystem (part 3 of 3)
Organism: unclassified Lachnoclostridium (metagenomic species pangenome msp_0705)
450 reactions.

- H2O + N-Substituted aminoacyl-tRNA → H+ + tRNA + N-Substituted amino acid in the cytosol. Aminoacyl-tRNA aminoacylhydrolase (EC 3.1.1.29), no gene assigned.
- Ribonucleoside triphosphate + trdrd → H2O + 2'-Deoxyribonucleoside triphosphate + trdox in the cytosol. 2'-Deoxyribonucleoside triphosphate:oxydized-thioredoxin (EC 1.17.4.2), no gene assigned.
- H2O + GM1 → Galactose + GM2 in the cytosol. D-Galactosyl-N-acetyl-D-galactosaminyl-(N-acetylneuraminyl)-D- (EC 3.2.1.23), no gene assigned.
- cis-3-Chloro-2-propene-1-ol → 2 H+ + cis-3-Chloroallyl aldehyde in the cytosol. rxn06889 (EC 1.1.1.1), no gene assigned.
- 2 H+ + O2- + Reduced rubredoxin ⇌ H2O2 + Oxidized rubredoxin in the cytosol. rubredoxin:superoxide oxidoreductase (EC 1.15.1.2), no gene assigned.
- H2O + Amide → NH3 + Carboxylic acid in the cytosol. rxn07056 (EC 3.5.1.1, 3.5.1.2, 3.5.1.3, 3.5.1.4, 3.5.1.5, 3.5.1.6, 3.5.1.12, 3.5.1.19, 3.5.1.20, 3.5.1.29, 3.5.1.30, 3.5.1.35, 3.5.1.38, 3.5.1.42, 3.5.1.43, 3.5.1.44), no gene assigned.
- NADH + H+ + Chinone → NAD + Quinol in the cytosol. NADH:quinone oxidoreductase (EC 1.6.5.2), no gene assigned.
- 2 GTP ⇌ 2 PPi + cdiGMP in the cytosol. rxn07846 (EC 4.6.1.-), no gene assigned.
- NADPH + H+ + 3-oxo-cis-dodec-5-enoyl-[acyl-carrier protein] → NADP + (R)-3-hydroxy-cis-dodec-5-enoyl-[acyl-carrier protein] in the cytosol. 3-oxoacyl-[acyl-carrier-protein] reductase (n-C12:1) (EC 1.1.1.100), no gene assigned.
- NADPH + H+ + 3-oxo-cis-myristol-7-eoyl-[acyl-carrier protein] → NADP + (R)-3-hydroxy-cis-myristol-7-eoyl-[acyl-carrier protein] in the cytosol. 3-oxoacyl-[acyl-carrier-protein] reductase (n-C14:1) (EC 1.1.1.100), no gene assigned.
- NADPH + H+ + 3-oxo-cis-palm-9-eoyl-[acyl-carrier protein] → NADP + (R)-3-hydroxy-cis-palm-9-eoyl-[acyl-carrier protein] in the cytosol. 3-oxoacyl-[acyl-carrier-protein] reductase (n-C16:1) (EC 1.1.1.100), no gene assigned.
- NADPH + H+ + 3-Oxooctadecanoyl-[acyl-carrier protein] → NADP + R-3-Hydroxyoctadecanoyl-acyl-carrierprotein- in the cytosol. 3-oxoacyl-[acyl-carrier-protein] reductase (n-C18:0) (EC 1.1.1.100), no gene assigned.
- NADPH + H+ + 3-oxo-cis-vacc-11-enoyl-[acyl-carrier protein] → NADP + (R)-3-hydroxy-cis-vacc-11-enoyl-[acyl-carrier protein] in the cytosol. 3-oxoacyl-[acyl-carrier-protein] reductase (n-C18:1) (EC 1.1.1.100), no gene assigned.
- NADPH + H+ + Acetoacetyl-ACP → NADP + (R)-3-Hydroxyacyl-[acyl-carrier protein] in the cytosol. 3-oxoacyl-[acyl-carrier-protein] reductase (n-C4:0) (EC 1.1.1.100), no gene assigned.
- S-Adenosyl-L-methionine + S + Dethiobiotin → L-Methionine + H+ + BIOT + 5'-Deoxyadenosine in the cytosol. Biotin synthase (EC 2.8.1.6), no gene assigned.
- NADH + H+ + trans-3-cis-5-dodecenoyl-[acyl-carrier protein] → NAD + cis-dodec-5-enoyl-[acyl-carrier protein] in the cytosol. enoyl-[acyl-carrier-protein] reductase (NADH) (n-C12:1) (EC 1.3.1.9), no gene assigned.
- NADH + H+ + trans-3-cis-7-myristoleoyl-[acyl-carrier protein] → NAD + Tetradecenoyl-ACP in the cytosol. enoyl-[acyl-carrier-protein] reductase (NADH) (n-C14:1) (EC 1.3.1.9), no gene assigned.
- NADH + H+ + trans-3-cis-9-palmitoleoyl-[acyl-carrier protein] → NAD + Hexadecenoyl-ACP in the cytosol. enoyl-[acyl-carrier-protein] reductase (NADH) (n-C16:1) (EC 1.3.1.9), no gene assigned.
- NADH + H+ + trans-octadec-2-enoyl-[acyl-carrier protein] → NAD + Octadecanoyl-ACP in the cytosol. enoyl-[acyl-carrier-protein] reductase (NADH) (n-C18:0) (EC 1.3.1.9), no gene assigned.
- NADH + H+ + trans-3-cis-11-vacceoyl-[acyl-carrier protein] → NAD + Octadecenoyl-ACP in the cytosol. enoyl-[acyl-carrier-protein] reductase (NADH) (n-C18:1) (EC 1.3.1.9), no gene assigned.
- H2O + (2E)-Octadecenoyl-CoA → (S)-3-Hydroxyoctadecanoyl-CoA in the cytosol. 3-hydroxyacyl-CoA dehydratase (3-hydroxyoctadecanoyl-CoA) (EC 4.2.1.17), no gene assigned.
- ATP + CoA + H+ + Decanoate → PPi + AMP + Decanoyl-CoA in the cytosol. fatty-acid-CoA ligase (decanoate transport via vectoral Co-A coupling) (EC 6.2.1.3), no gene assigned.
- ATP + CoA + H+ + Hexanoate → PPi + AMP + Hexanoyl-CoA in the cytosol. fatty-acid-CoA ligase (hexanoate transport via vectoral Co-A coupling) (EC 6.2.1.3), no gene assigned.
- ATP + CoA + H+ + octanoate → PPi + AMP + Octanoyl-CoA in the cytosol. fatty-acid-CoA ligase (octanoate transport via vectoral Co-A coupling) (EC 6.2.1.3), no gene assigned.
- H2O + Glycerophosphoserine → L-Serine + Glycerol-3-phosphate in the cytosol. Glycerophosphodiester phosphodiesterase (Glycerophosphoserine) (EC 3.1.4.46), no gene assigned.
- H2O + 1-Acyl-sn-glycero-3-phosphoethanolamine dodecanoyl → H+ + Glycerophosphoethanolamine + ddca in the cytosol. Lysophospholipase L1 (2-acylglycerophosphoethanolamine, n-C12:0) (periplasm) (EC 3.1.1.5), no gene assigned.
- H2O + 1-Acyl-sn-glycero-3-phosphoethanolamine tetradecanoyl → H+ + Glycerophosphoethanolamine + Myristic acid in the cytosol. Lysophospholipase L1 (2-acylglycerophosphoethanolamine, n-C14:0) (periplasm) (EC 3.1.1.5), no gene assigned.
- H2O + 1-Acyl-sn-glycero-3-phosphoethanolamine tetradec-7-enoyl → H+ + Glycerophosphoethanolamine + tetradecenoate in the cytosol. Lysophospholipase L1 (2-acylglycerophosphoethanolamine, n-C14:1) (periplasm) (EC 3.1.1.5), no gene assigned.
- H2O + 1-Acyl-sn-glycero-3-phosphoethanolamine hexadecanoyl → H+ + Palmitate + Glycerophosphoethanolamine in the cytosol. Lysophospholipase L1 (2-acylglycerophosphoethanolamine, n-C16:0) (periplasm) (EC 3.1.1.5), no gene assigned.
- H2O + 1-Acyl-sn-glycero-3-phosphoethanolamine hexadec-9-enoyl → H+ + Glycerophosphoethanolamine + hexadecenoate in the cytosol. Lysophospholipase L1 (2-acylglycerophosphoethanolamine, n-C16:1) (periplasm) (EC 3.1.1.5), no gene assigned.
- H2O + H+ + L-2-Lysophosphatidylethanolamine → Glycerophosphoethanolamine + ocdca in the cytosol. Lysophospholipase L1 (2-acylglycerophosphoethanolamine, n-C18:0) (periplasm) (EC 3.1.1.5), no gene assigned.
- H2O + L-2-Lysophosphatidylethanolamine → H+ + Glycerophosphoethanolamine + octadecenoate in the cytosol. Lysophospholipase L1 (2-acylglycerophosphoethanolamine, n-C18:1) (periplasm) (EC 3.1.1.5), no gene assigned.
- H2O + 1-Acyl-sn-glycero-3-phosphoglycerol dodecanoyl → H+ + ddca + Glycerophosphoglycerol in the cytosol. Lysophospholipase L1 (2-acylglycerophosphoglycerol, n-C12:0) (periplasm) (EC 3.1.1.5), no gene assigned.
- H2O + Glycerophosphoglycerol → Glycerol-3-phosphate + Glycerol in the cytosol. Glycerophosphodiester phosphodiesterase (Glycerophosphoglycerol) (EC 3.1.4.46), no gene assigned.
- H2O + 1-Acyl-sn-glycero-3-phosphoglycerol tetradecanoyl → H+ + Glycerophosphoglycerol + Myristic acid in the cytosol. Lysophospholipase L1 (2-acylglycerophosphoglycerol, n-C14:0) (periplasm) (EC 3.1.1.5), no gene assigned.
- H2O + 1-Acyl-sn-glycero-3-phosphoglycerol tetradec-7-enoyl → H+ + Glycerophosphoglycerol + tetradecenoate in the cytosol. Lysophospholipase L1 (2-acylglycerophosphoglycerol, n-C14:1) (periplasm) (EC 3.1.1.5), no gene assigned.
- H2O + 1-Acyl-sn-glycero-3-phosphoglycerol hexadecanoyl → H+ + Palmitate + Glycerophosphoglycerol in the cytosol. Lysophospholipase L1 (2-acylglycerophosphoglycerol, n-C16:0) (periplasm) (EC 3.1.1.5), no gene assigned.
- H2O + 1-Acyl-sn-glycero-3-phosphoglycerol hexadec-9-enoyl → H+ + Glycerophosphoglycerol + hexadecenoate in the cytosol. Lysophospholipase L1 (2-acylglycerophosphoglycerol, n-C16:1) (periplasm) (EC 3.1.1.5), no gene assigned.
- H2O + 1-Acyl-sn-glycero-3-phosphoglycerol octadecanoyl → H+ + ocdca + Glycerophosphoglycerol in the cytosol. Lysophospholipase L1 (2-acylglycerophosphoglycerol, n-C18:0) (periplasm) (EC 3.1.1.5), no gene assigned.
- H2O + 1-Acyl-sn-glycero-3-phosphoglycerol octadec-11-enoyl → H+ + Glycerophosphoglycerol + octadecenoate in the cytosol. Lysophospholipase L1 (2-acylglycerophosphoglycerol, n-C18:1) (periplasm) (EC 3.1.1.5), no gene assigned.
- H2O + 2-dodecanoyl-sn-glycerol 3-phosphate → H+ + Glycerol-3-phosphate + ddca in the cytosol. Lysophospholipase L2 (2-acylglycerophosphotidate, n-C12:0) (EC 3.1.1.5), no gene assigned.
- H2O + 2-tetradecanoyl-sn-glycerol 3-phosphate → H+ + Glycerol-3-phosphate + Myristic acid in the cytosol. Lysophospholipase L2 (2-acylglycerophosphotidate, n-C14:0) (EC 3.1.1.5), no gene assigned.
- H2O + 2-tetradec-7-enoyl-sn-glycerol 3-phosphate → H+ + Glycerol-3-phosphate + tetradecenoate in the cytosol. Lysophospholipase L2 (2-acylglycerophosphotidate, n-C14:1) (EC 3.1.1.5), no gene assigned.
- H2O + 2-hexadecanoyl-sn-glycerol 3-phosphate → H+ + Glycerol-3-phosphate + Palmitate in the cytosol. Lysophospholipase L2 (2-acylglycerophosphotidate, n-C16:0) (EC 3.1.1.5), no gene assigned.
- H2O + 2-hexadec-9-enoyl-sn-glycerol 3-phosphate → H+ + Glycerol-3-phosphate + hexadecenoate in the cytosol. Lysophospholipase L2 (2-acylglycerophosphotidate, n-C16:1) (EC 3.1.1.5), no gene assigned.
- H2O + 2-octadecanoyl-sn-glycerol 3-phosphate → H+ + Glycerol-3-phosphate + ocdca in the cytosol. Lysophospholipase L2 (2-acylglycerophosphotidate, n-C18:0) (EC 3.1.1.5), no gene assigned.
- H2O + 2-octadec-11-enoyl-sn-glycerol 3-phosphate → H+ + Glycerol-3-phosphate + octadecenoate in the cytosol. Lysophospholipase L2 (2-acylglycerophosphotidate, n-C18:1) (EC 3.1.1.5), no gene assigned.
- H2O + 2-Acyl-sn-glycero-3-phosphoethanolamine dodecanoyl → H+ + Glycerophosphoethanolamine + ddca in the cytosol. Lysophospholipase L2 (2-acylglycerophosphoethanolamine, n-C12:0) (EC 3.1.1.5), no gene assigned.
- H2O + 2-Acyl-sn-glycero-3-phosphoethanolamine tetradecanoyl → H+ + Glycerophosphoethanolamine + Myristic acid in the cytosol. Lysophospholipase L2 (2-acylglycerophosphoethanolamine, n-C14:0) (EC 3.1.1.5), no gene assigned.
- H2O + 2-Acyl-sn-glycero-3-phosphoethanolamine tetradec-7-enoyl → H+ + Glycerophosphoethanolamine + tetradecenoate in the cytosol. Lysophospholipase L2 (2-acylglycerophosphoethanolamine, n-C14:1) (EC 3.1.1.5), no gene assigned.
- H2O + 2-Acyl-sn-glycero-3-phosphoethanolamine (n-C16:0) → H+ + Palmitate + Glycerophosphoethanolamine in the cytosol. Lysophospholipase L2 (2-acylglycerophosphoethanolamine, n-C16:0) (EC 3.1.1.5), no gene assigned.
- H2O + 2-Acyl-sn-glycero-3-phosphoethanolamine hexadec-9-enoyl → H+ + Glycerophosphoethanolamine + hexadecenoate in the cytosol. Lysophospholipase L2 (2-acylglycerophosphoethanolamine, n-C16:1) (EC 3.1.1.5), no gene assigned.
- H2O + 2-Acyl-sn-glycero-3-phosphoethanolamine (n-C18:0) → H+ + Glycerophosphoethanolamine + ocdca in the cytosol. Lysophospholipase L2 (2-acylglycerophosphoethanolamine, n-C18:0) (EC 3.1.1.5), no gene assigned.
- H2O + 2-Acyl-sn-glycero-3-phosphoethanolamine octadec-11-enoyl → H+ + Glycerophosphoethanolamine + octadecenoate in the cytosol. Lysophospholipase L2 (2-acylglycerophosphoethanolamine, n-C18:1) (EC 3.1.1.5), no gene assigned.
- H2O + 2-Acyl-sn-glycero-3-phosphoglycerol dodecanoyl → H+ + ddca + Glycerophosphoglycerol in the cytosol. Lysophospholipase L2 (2-acylglycerophosphoglycerol, n-C12:0) (EC 3.1.1.5), no gene assigned.
- H2O + 2-Acyl-sn-glycero-3-phosphoglycerol tetradecanoyl → H+ + Glycerophosphoglycerol + Myristic acid in the cytosol. Lysophospholipase L2 (2-acylglycerophosphoglycerol, n-C14:0) (EC 3.1.1.5), no gene assigned.
- H2O + 2-Acyl-sn-glycero-3-phosphoglycerol tetradec-7-enoyl → H+ + Glycerophosphoglycerol + tetradecenoate in the cytosol. Lysophospholipase L2 (2-acylglycerophosphoglycerol, n-C14:1) (EC 3.1.1.5), no gene assigned.
- H2O + 2-Acyl-sn-glycero-3-phosphoglycerol hexadecanoyl → H+ + Palmitate + Glycerophosphoglycerol in the cytosol. Lysophospholipase L2 (2-acylglycerophosphoglycerol, n-C16:0) (EC 3.1.1.5), no gene assigned.
- H2O + 2-Acyl-sn-glycero-3-phosphoglycerol hexadec-9-enoyl → H+ + Glycerophosphoglycerol + hexadecenoate in the cytosol. Lysophospholipase L2 (2-acylglycerophosphoglycerol, n-C16:1) (EC 3.1.1.5), no gene assigned.
- H2O + 2-Acyl-sn-glycero-3-phosphoglycerol octadecanoyl → H+ + ocdca + Glycerophosphoglycerol in the cytosol. Lysophospholipase L2 (2-acylglycerophosphoglycerol, n-C18:0) (EC 3.1.1.5), no gene assigned.
- H2O + 2-Acyl-sn-glycero-3-phosphoglycerol octadec-11-enoyl → H+ + Glycerophosphoglycerol + octadecenoate in the cytosol. Lysophospholipase L2 (2-acylglycerophosphoglycerol, n-C18:1) (EC 3.1.1.5), no gene assigned.
- ATP + L-Lysine + H+ + tRNA(Lys) → PPi + AMP + L-Lysine-tRNA (Lys) in the cytosol. Lysyl-tRNA synthetase (EC 6.1.1.6), no gene assigned.
- H2O + two disacharide linked murein units, pentapeptide crosslinked tetrapeptide (A2pm->D-ala) (middle of chain) ⇌ Ala-Ala + two disacharide linked murein units, tripeptide crosslinked tetrapeptide (A2pm->D-ala) (middle of chain) in the cytosol. murein L,D-carboxypeptidase (murein5px4p) (periplasm) (EC 3.4.17.13), no gene assigned.
- H2O + two linked disacharide pentapeptide murein units (uncrosslinked, middle of chain) ⇌ Ala-Ala + two linked disacharide pentapeptide and tripeptide murein units (uncrosslinked, middle of chain) in the cytosol. murein L,D-carboxypeptidase (murein5p5p) (periplasm) (EC 3.4.17.13), no gene assigned.
- H2O + dIMP → Phosphate + H+ + Deoxyinosine in the cytosol. 5'-nucleotidase (dIMP) (EC 3.1.3.5), no gene assigned.
- H2O + GTP → H+ + Guanosine + Triphosphate in the cytosol. Nucleoside triphosphate tripolyhydrolase (EC 3.1.5.1), no gene assigned.
- ATP + Phosphate + H+ ⇌ ADP + PPi in the cytosol. polyphosphate kinase (EC 2.7.4.1), no gene assigned.
- H2O + UDP-N-acetylglucosamine → UMP + N-Acetyl-D-glucosamine1-phosphate in the cytosol. UDP-N-acetyl-D-glucosamine pyrophosphohydrolase (periplasm) (EC 3.6.1.45), no gene assigned.
- H2O + N-Acetyl-D-glucosamine1-phosphate → Phosphate + H+ + N-Acetyl-D-glucosamine in the cytosol. N-acetyl-D-glucosamine 1-phosphatase (periplasm) (EC 3.1.3.10), no gene assigned.
- H2O + UDP-galactose → UMP + D-Galactose 1-phosphate in the cytosol. UDPgalactose pyrophosphohydrolase (EC 3.6.1.45), no gene assigned.
- H2O + D-Galactose 1-phosphate → Phosphate + H+ + Galactose in the cytosol. D-galactose 1-phosphatase (EC 3.1.3.10), no gene assigned.
- H2O + UDPglucuronate → UMP + D-Glucuronate 1-phosphate in the cytosol. UDP-D-glucuronate pyrophosphohydrolase (periplasm) (EC 3.6.1.45), no gene assigned.
- Amylose ⇌ Glycogen in the cytosol. 1,4-alpha-glucan branching enzyme (EC 2.4.1.18), no gene assigned.
- Phosphate + H+ + Glycogen ⇌ Glucose-1-phosphate + glycogen(n-1) in the cytosol. cpd00155 phosphorylase (EC 2.4.1.1), no gene assigned.
- Phosphate + H+ + branching glycogen ⇌ Glucose-1-phosphate + glycogen(n-1)branch in the cytosol. glycogen phosphorylase (EC 2.4.1.1), no gene assigned.
- ADPglucose + glycogen(n-1) ⇌ ADP + Glycogen in the cytosol. glycogen synthase (ADPGlc) (EC 2.4.1.21), no gene assigned.
- Glycogen ⇌ branching glycogen in the cytosol. 1,4-alpha-glucan branching enzyme (glycogen -> bglycogen) (EC 2.4.1.18), no gene assigned.
- UDP-glucose + glycogen(n-1) ⇌ UDP + Glycogen in the cytosol. glycogen synthase (UDPGlc) (EC 2.4.1.11), no gene assigned.
- NADH + L-Glutamyl 5-phosphate ⇌ NAD + Phosphate + L-Glutamate5-semialdehyde in the cytosol. glutamate-5-semialdehyde dehydrogenase (EC 1.2.1.41), no gene assigned.
- ATP + CoA + H+ + hexacosanoate → PPi + AMP + Hexacosanoyl-CoA in the cytosol. fatty-acid--CoA ligase (n-C26:0), peroxisomal (EC 6.2.1.3), no gene assigned.
- ATP + CoA + H+ + tetracosanoate → PPi + AMP + Lignoceroyl-CoA in the cytosol. fatty-acid--CoA ligase (n-C24:0), peroxisomal (EC 6.2.1.3), no gene assigned.
- ATP + CoA + H+ + octadecynoate → PPi + AMP + Octadecynoyl-CoA in the cytosol. fatty-acid--CoA ligase (octadecynoate) (EC 6.2.1.3), no gene assigned.
- H2O + trans-Hexacos-2-enoyl-CoA ⇌ (S)-3-Hydroxyhexacosyl-CoA in the cytosol. 3-hydroxyacyl-CoA dehydratase (3-hydroxyhexacosyl-CoA), peroxisomal (EC 4.2.1.17), no gene assigned.
- S + Dethiobiotin → 2 H+ + BIOT in the cytosol. biotin synthase (EC 2.8.1.6), no gene assigned.
- AIR → Phosphate + Glycolaldehyde + Toxopyrimidine in the cytosol. 4-amino-5-hydroxymethyl-2-methylpyrimidine synthetase, no gene assigned.
- S-Adenosyl-L-methionine + Cytosine → S-Adenosyl-homocysteine + H+ + 5-Methylcytosine in the cytosol. cytosine 5-methyltransferase (EC 2.1.1.37), no gene assigned.
- 2,3-Dihydroxy-3-methylvalerate → H2O + (R)-2-Oxo-3-methylpentanoate in the cytosol. dihydroxy-acid dehydratase (2,3-dihydroxy-3-methylpentanoate) (EC 4.2.1.9), no gene assigned.
- Starch ⇌ Dextrin in the cytosol. alpha-amylase (EC 3.2.1.1), no gene assigned.
- 2 H2O + Arabinan ⇌ 3 L-Arabinose in the cytosol. alpha-N-arabinofuranosidase (EC 3.2.1.55), no gene assigned.
- H2O + 1,4-beta-D-Xylan ⇌ Xylose in the cytosol. xylan 1,4-beta-xylosidase (EC 3.2.1.37), no gene assigned.
- ATP + CoA + Fatty acid (Iso-C16:1) → PPi + AMP + Iso-C16:1 CoA in the cytosol. fatty-acid--CoA ligase (Iso-C16:1) (EC 6.2.1.3), no gene assigned.
- ATP + CoA + Fatty acid (Anteiso-C17:1) → PPi + AMP + Anteiso-C17:1 CoA in the cytosol. fatty-acid--CoA ligase (anteiso-C17:1) (EC 6.2.1.3), no gene assigned.
- ATP + CoA + Fatty acid (Iso-C17:1) → PPi + AMP + Iso-C17:1 CoA in the cytosol. fatty-acid--CoA ligase (Iso-C17:1) (EC 6.2.1.3), no gene assigned.
- H2O + CMP + H+ → NH3 + UMP in the cytosol. dCMP deaminase (CMP) (EC 3.5.4.12), no gene assigned.
- NAD + GTP → NADP + GDP in the cytosol. NAD kinase (GTP) (EC 2.7.1.23), no gene assigned.
- NAD + dGTP → NADP + dGDP in the cytosol. NAD kinase (dGTP) (EC 2.7.1.23), no gene assigned.
- NAD + TTP → NADP + dTDP in the cytosol. NAD kinase (dTTP) (EC 2.7.1.23), no gene assigned.
- H2O + ATP + Cbl ⇌ Phosphate + PPi + Calomide in the cytosol. cob(I)alamin adenosyltransferase (EC 2.5.1.17), no gene assigned.
- H2O + Phosphatidylglycerophosphate → Phosphate + H+ + Phospatidylglycerol (Ecoli) in the cytosol. Phosphatidylglycerol phosphate phosphatase (Ecoli) (EC 3.1.3.27), no gene assigned.
- 45 CDPglycerol + N-Acetyl-beta-D-mannosaminyl-1,4-N-acetyl-D- glucosaminyldiphosphoundecaprenol → 45 CMP + Prenol-45n teichoic acid in the cytosol. CDP-glycerol:poly(glycerophosphate) glycerophosphotransferase (EC 2.7.8.12), no gene assigned.
- 45 UDP-glucose + Prenol-45n teichoic acid → 45 UDP + Prenol-45n teichoic acid-glucose substituted in the cytosol. Poly(glycerol-phosphate) alpha-glucosyltransferase (EC 2.4.1.52), no gene assigned.
- Prenol-45n teichoic acid + Peptidoglycan polymer (n-1 subunits) → Undecaprenylphosphate + glycerol teichoic acid (n=45), linked, unsubstituted in the cytosol. Teichoic acid (unsubstituted) export (EC 3.6.3.40), no gene assigned.
- Prenol-45n teichoic acid-alanine substituted + Peptidoglycan polymer (n-1 subunits) → Undecaprenylphosphate + glycerol teichoic acid (n=45), linked, D-ala substituted in the cytosol. Teichoic acid (D-alanine substituted) export (EC 3.6.3.40), no gene assigned.
- 24 CDPglycerol + Diglucosyl-1,2 dipalmitoylglycerol → 24 CMP + Palmitoyllipoteichoic acid (n=24), linked, unsubstituted in the cytosol. palmitoyl-lipoteichoic acid synthesis (n=24), linked, unsubstituted (EC 2.7.8.12), no gene assigned.
- 24 UDP-glucose + Palmitoyllipoteichoic acid (n=24), linked, unsubstituted → 24 UDP + Palmitoyllipoteichoic acid (n=24), linked, glucose substituted in the cytosol. palmitoyl-lipoteichoic acid synthesis (n=24), linked, glucose substituted (EC 2.4.1.52), no gene assigned.
- 24 CDPglycerol + Diglucosyl-1,2 dimyristoylglycerol → 24 CMP + Myristoyllipoteichoic acid (n=24), linked, unsubstituted in the cytosol. myristoyl-lipoteichoic acid synthesis (n=24), linked, unsubstituted (EC 2.7.8.12), no gene assigned.
- 24 UDP-glucose + Myristoyllipoteichoic acid (n=24), linked, unsubstituted → 24 UDP + Myristoyllipoteichoic acid (n=24), linked, glucose substituted in the cytosol. myristoyl-lipoteichoic acid synthesis (n=24), linked, glucose substituted (EC 2.4.1.52), no gene assigned.
- 24 CDPglycerol + Diglucosyl-1,2 distearoylglycerol → 24 CMP + Stearoyllipoteichoic acid (n=24), linked, unsubstituted in the cytosol. stearoyl-lipoteichoic acid synthesis (n=24), linked, unsubstituted (EC 2.7.8.12), no gene assigned.
- 24 UDP-glucose + Stearoyllipoteichoic acid (n=24), linked, unsubstituted → 24 UDP + Stearoyllipoteichoic acid (n=24), linked, glucose substituted in the cytosol. stearoyl-lipoteichoic acid synthesis (n=24), linked, glucose substituted (EC 2.4.1.52), no gene assigned.
- 24 CDPglycerol + Diglucosyl-1,2 diisoheptadecanoylglycerol → 24 CMP + Isoheptadecanoyllipoteichoic acid (n=24), linked, unsubstituted in the cytosol. isoheptadecanoyl-lipoteichoic acid synthesis (n=24), linked, unsubstituted (EC 2.7.8.12), no gene assigned.
- 24 UDP-glucose + Isoheptadecanoyllipoteichoic acid (n=24), linked, unsubstituted → 24 UDP + Isoheptadecanoyllipoteichoic acid (n=24), linked, glucose substituted in the cytosol. isoheptadecanoyl-lipoteichoic acid synthesis (n=24), linked, glucose substituted (EC 2.4.1.52), no gene assigned.
- 24 CDPglycerol + Diglucosyl-1,2 dianteisoheptadecanoylglycerol → 24 CMP + Anteisoheptadecanoyllipoteichoic acid (n=24), linked, unsubstituted in the cytosol. anteisoheptadecanoyl-lipoteichoic acid synthesis (n=24), linked, unsubstituted (EC 2.7.8.12), no gene assigned.
- 24 UDP-glucose + Anteisoheptadecanoyllipoteichoic acid (n=24), linked, unsubstituted → 24 UDP + Anteisoheptadecanoyllipoteichoic acid (n=24), linked, glucose substituted in the cytosol. anteisoheptadecanoyl-lipoteichoic acid synthesis (n=24), linked, glucose substituted (EC 2.4.1.52), no gene assigned.
- 24 CDPglycerol + Diglucosyl-1,2 diisotetradecanoylglycerol → 24 CMP + Isotetradecanoyllipoteichoic acid (n=24), linked, unsubstituted in the cytosol. isotetradecanoyl-lipoteichoic acid synthesis (n=24), linked, unsubstituted (EC 2.7.8.12), no gene assigned.
- 24 UDP-glucose + Isotetradecanoyllipoteichoic acid (n=24), linked, unsubstituted → 24 UDP + Isotetradecanoyllipoteichoic acid (n=24), linked, glucose substituted in the cytosol. isotetradecanoyl-lipoteichoic acid synthesis (n=24), linked, glucose substituted (EC 2.4.1.52), no gene assigned.
- 24 CDPglycerol + Diglucosyl-1,2 diisopentadecanoylglycerol → 24 CMP + Isopentadecanoyllipoteichoic acid (n=24), linked, unsubstituted in the cytosol. isopentadecanoyl-lipoteichoic acid synthesis (n=24), linked, unsubstituted (EC 2.7.8.12), no gene assigned.
- 24 UDP-glucose + Isopentadecanoyllipoteichoic acid (n=24), linked, unsubstituted → 24 UDP + Isopentadecanoyllipoteichoic acid (n=24), linked, glucose substituted in the cytosol. isopentadecanoyl-lipoteichoic acid synthesis (n=24), linked, glucose substituted (EC 2.4.1.52), no gene assigned.
- 24 CDPglycerol + Diglucosyl-1,2 dianteisopentadecanoylglycerol → 24 CMP + Anteisopentadecanoyllipoteichoic acid (n=24), linked, unsubstituted in the cytosol. anteisopentadecanoyl-lipoteichoic acid synthesis (n=24), linked, unsubstituted (EC 2.7.8.12), no gene assigned.
- 24 UDP-glucose + Anteisopentadecanoyllipoteichoic acid (n=24), linked, unsubstituted → 24 UDP + Anteisopentadecanoyllipoteichoic acid (n=24), linked, glucose substituted in the cytosol. anteisopentadecanoyl-lipoteichoic acid synthesis (n=24), linked, glucose substituted (EC 2.4.1.52), no gene assigned.
- 24 CDPglycerol + Diglucosyl-1,2 diisohexadecanoylglycerol → 24 CMP + Isohexadecanoyllipoteichoic acid (n=24), linked, unsubstituted in the cytosol. isohexadecanoyl-lipoteichoic acid synthesis (n=24), linked, unsubstituted (EC 2.7.8.12), no gene assigned.
- 24 UDP-glucose + Isohexadecanoyllipoteichoic acid (n=24), linked, unsubstituted → 24 UDP + Isohexadecanoyllipoteichoic acid (n=24), linked, glucose substituted in the cytosol. isohexadecanoyl-lipoteichoic acid synthesis (n=24), linked, glucose substituted (EC 2.4.1.52), no gene assigned.
- ATP + CoA + H+ + fa1 → PPi + AMP + Iso-C14:0 CoA in the cytosol. fatty-acid--CoA ligase (Iso-C14:0) (EC 6.2.1.3), no gene assigned.
- ATP + CoA + H+ + fa4 → PPi + AMP + Anteiso-C15:0 CoA in the cytosol. fatty-acid--CoA ligase (anteiso-C15:0) (EC 6.2.1.3), no gene assigned.
- ATP + CoA + H+ + fa3 → PPi + AMP + Iso-C15:0 CoA in the cytosol. fatty-acid--CoA ligase (Iso-C15:0) (EC 6.2.1.3), no gene assigned.
- ATP + CoA + H+ + fa6 → PPi + AMP + Iso-C16:0 CoA in the cytosol. fatty-acid--CoA ligase (Iso-C16:0) (EC 6.2.1.3), no gene assigned.
- ATP + CoA + H+ + fa12 → PPi + AMP + Anteiso-C17:0 CoA in the cytosol. fatty-acid--CoA ligase (anteiso-C17:0) (EC 6.2.1.3), no gene assigned.
- ATP + CoA + H+ + fa11 → PPi + AMP + Iso-C17:0 CoA in the cytosol. fatty-acid--CoA ligase (Iso-C17:0) (EC 6.2.1.3), no gene assigned.
- S-Adenosyl-L-methionine + tRNA uridine → S-Adenosyl-homocysteine + H+ + tRNA containing thymine in the cytosol. S-Adenosyl-L-methionine:tRNA (uracil-5-)-methyltransferase (EC 2.1.1.35), no gene assigned.
- S-Adenosyl-L-methionine + tRNA guanine → S-Adenosyl-homocysteine + H+ + tRNA containing N1-methylguanine in the cytosol. S-Adenosyl-L-methionine:tRNA (guanine-N1-)-methyltransferase (EC 2.1.1.31), no gene assigned.
- S-Adenosyl-L-methionine + tRNA guanine → S-Adenosyl-homocysteine + tRNA containing N7-methylguanine in the cytosol. S-Adenosyl-L-methionine:tRNA (guanine-N7-)-methyltransferase (EC 2.1.1.33), no gene assigned.
- H2O + Penicillin G → H+ + Benzylpenicilloic acid in the cytosol. rxn11599 (EC 3.5.2.6), no gene assigned.
- NAD + 4-(Phosphonooxy)-threonine ⇌ NADH + CO2 + 3-Amino-2-oxopropyl phosphate in the cytosol. 4-(phosphonooxy)threonine:NAD oxidoreductase (EC 1.1.1.262), no gene assigned.
- S-Adenosyl-L-methionine + tRNA UpsiC → S-Adenosyl-homocysteine + H+ + tRNA TpsiC in the cytosol. S-Adenosyl-L-methionine:tRNA (uracil-5-)-methyltransferase (EC 2.1.1.35), no gene assigned.
- Fe2+ + Protoporphyrin ⇌ Heme + 2 H+ in the cytosol. ferrochelatase, no gene assigned.
- NADPH + H+ + 3-Oxodecanoyl-CoA ⇌ NADP + (R)-Hydroxydecanoyl-CoA in the cytosol. (3R)-3-Hydroxyacyl-CoA:NADP+ oxidoreductase (EC 1.1.1.36), no gene assigned.
- NADPH + H+ + 3-Oxododecanoyl-CoA ⇌ NADP + (R)-3-Hydroxydodecanoyl-CoA in the cytosol. (R)-Hydroxyacyl-CoA:NADP oxidoreductase (EC 1.1.1.36), no gene assigned.
- NADPH + H+ + 3-Oxotetradecanoyl-CoA ⇌ NADP + (R)-3-hydroxytetradecanoyl-coa in the cytosol. (3R)-3-Hydroxyacyl-CoA:NADP+ oxidoreductase (EC 1.1.1.36), no gene assigned.
- NADPH + H+ + 3-Oxohexanoyl-CoA ⇌ NADP + (R)-Hydroxyhexanoyl-CoA in the cytosol. (3R)-3-Hydroxyacyl-CoA:NADP+ oxidoreductase (EC 1.1.1.36), no gene assigned.
- NADPH + H+ + 3-Oxooctanoyl-CoA ⇌ NADP + (R)-Hydroxyoctanoyl-CoA in the cytosol. (3R)-3-Hydroxyacyl-CoA:NADP+ oxidoreductase (EC 1.1.1.36), no gene assigned.
- PPi + AICAR ⇌ PRPP + C04051 in the cytosol. adenine phosphoribosyltransferase (EC 2.4.2.7), no gene assigned.
- H2O + Crotonyl-CoA ⇌ 3-Hydroxybutyryl-CoA in the cytosol. 3-Hydroxybutyryl-CoA-hydratase, no gene assigned.
- NAD + 3-Hydroxybutyryl-CoA ⇌ NADH + H+ + Acetoacetyl-CoA in the cytosol. 3-Hydroxybutyryl-CoA-reductase, no gene assigned.
- NADP + H+ + ferrodoxin (reduced form 4:2) ⇌ NADPH + ferrodoxin (oxidized form 4:2) in the cytosol. ferredoxin-NADP reductase (EC 1.18.1.2), no gene assigned.
- L-Proline + Ubiquinone-8 → H+ + 1-Pyrroline-5-carboxylate + Ubiquinol-8 in the cytosol. proline oxidase (EC 1.5.1.2), no gene assigned.
- 4-Aminobutanal + 1,3-Propanediamine + FADH2 → H2O + FAD + Spermidine in the cytosol. Spermidine dehydrogenase, no gene assigned.
- 2 Undecaprenyl-diphospho-N-acetylmuramoyl--N-acetylglucosamine-L-ala-D-glu-meso-2-6-diaminopimeloyl-D-ala-D-ala → 2 H+ + 2 Bactoprenyl diphosphate + two linked disacharide pentapeptide murein units (uncrosslinked, middle of chain) in the cytosol. Peptidoglycan subunit synthesis, no gene assigned.
- ATP + tRNA uridine + C15812 ⇌ PPi + AMP + C15811 + tRNA containing s2U in the cytosol. [enzyme]-S-sulfanylcysteine:tRNA-uridine sulfurtransferase(ATP-hydrolysing) (EC 2.8.1.4), no gene assigned.
- S-Adenosyl-L-methionine + Protein glutamate → S-Adenosyl-homocysteine + Protein glutamate methyl ester in the cytosol. S-Adenosyl-L-methionine:protein-L-glutamate O-methyltransferase (EC 2.1.1.80), no gene assigned.
- H2O + Protein glutamate methyl ester ⇌ H+ + Methanol + Protein glutamate in the cytosol. Protein-L-glutamate-O4-methyl-ester acylhydrolase (EC 3.1.1.61), no gene assigned.